A KEGG organism pathway
Organism: Xanthomonas rydalmerensis (Prokaryotes > Bacteria > other Gammaproteobacteria > Xanthomonas)
Genes are placed on KEGG's reference pathway by orthology. The organism may not use every step.
Only part of this genome's gene assignments is listed here.

Reactions
3-Hydroxy-L-kynurenine => 3-Hydroxyanthranilate. 3-Hydroxy-L-kynurenine + H2O <=> 3-Hydroxyanthranilate + L-Alanine (R02668, EC 3.7.1.3). Catalysed by kynureninase: kynU (QN244_09085).
3-Hydroxyanthranilate => Cinnavalininate. 2 3-Hydroxyanthranilate + 4 Oxygen <=> Cinnavalininate + 2 Superoxide + 2 Hydrogen peroxide + 2 H+ (R02670, EC 1.11.1.21, 1.11.1.6). Catalysed by catalase: katB (QN244_01810); catalase-peroxidase: katG (QN244_15055).
L-Formylkynurenine => Formylanthranilate. L-Formylkynurenine + H2O <=> Formylanthranilate + L-Alanine (R03936, EC 3.7.1.3). Catalysed by kynureninase: kynU.
L-Kynurenine => Anthranilate. L-Kynurenine + H2O <=> Anthranilate + L-Alanine (R00987, EC 3.7.1.3). Catalysed by kynureninase: kynU.
2-Oxoadipate => Glutaryl-CoA. 2-Oxoadipate + CoA + NAD+ <=> Glutaryl-CoA + CO2 + NADH + H+ (R01933, EC 1.2.1.-). Catalysed by dihydrolipoyl dehydrogenase: lpdA (QN244_08870), lpdA (QN244_18595); 2-oxoglutarate dehydrogenase E2 component (dihydrolipoamide succinyltransferase): sucB (QN244_08875).
Acetoacetyl-CoA => Acetyl-CoA. 2 Acetyl-CoA <=> CoA + Acetoacetyl-CoA (R00238, EC 2.3.1.9). Catalysed by acetyl-CoA C-acetyltransferase: QN244_00980.

This pathway is Tryptophan metabolism - Xanthomonas rydalmerensis.
KEGG pathway xry00380
Class: Metabolism > Amino acid metabolism
